EMBL GEMs Luminiphilus syltensis NOR5 1B: Butanoate metabolism
Organism: Luminiphilus syltensis NOR5 1B
3 reactions and 3 genes.
The model file names no subsystems; reactions are grouped by the subsystem or pathway that their identifiers have in BiGG, VMH, KEGG or MetaCyc, so a group may be only a fragment of its pathway.

1. Acetoin dehydrogenase (ACTD), EC 1.1.1.303
   Nicotinamide adenine dinucleotide + R Acetoin => H+ + Nicotinamide adenine dinucleotide - reduced + Diacetyl  (cytosol)
   Genes: WP_009019023.1

2. Acetoin dehydrogenase (ACTDa)
   Nicotinamide adenine dinucleotide phosphate + R Acetoin => H+ + Nicotinamide adenine dinucleotide phosphate - reduced + Diacetyl  (cytosol)
   Genes: WP_009019023.1

3. HCO3 equilibration reaction (HCO3E), EC 4.2.1.1
   CO2 + H2O <=> H+ + Bicarbonate  (cytosol)
   Genes: WP_009019559.1 or WP_009019616.1 (can also be spontaneous)